Pyridoxal 5'-phosphate salvage in Candidatus Chryseobacterium massiliense

Class: Cofactor metabolism. Proteins placed by automatic annotation (unreviewed entries).

Sub-pathway: pyridoxal 5'-phosphate from pyridoxine 5'-phosphate
Step 1 of 1: pyridoxal 5'-phosphate synthase (EC 1.4.3.5). Genes: pdxH (DRF68_03795, A0A3D9BEW6)
  pyridoxine 5'-phosphate + O2 = pyridoxal 5'-phosphate + H2O2 [RHEA:15149]
  pyridoxamine 5'-phosphate + O2 + H2O = pyridoxal 5'-phosphate + H2O2 + NH4(+) [RHEA:15817]
